Nicotinate and nicotinamide metabolism in Chryseobacterium taklimakanense
Subsystem of 536441.7 (emmamglass/ProbioticsAndWomensHealth), a genome-scale metabolic model of Chryseobacterium taklimakanense. It holds 16 reactions and 19 genes.
The model file names no subsystems; reactions are grouped by the subsystem or pathway that their identifiers have in BiGG, VMH, KEGG or MetaCyc, so a group may be only a fragment of its pathway.
The model names genes by KEGG entries, such as saga:M5M_19155. These are probably homologs, not this organism's own genes.

reaction | equation | compartment | EC | gene rule | PMID
L-Aspartate Oxidase | O2 + L-Aspartate => Iminoaspartate + H2O2 | cytosol | 1.4.3.16 | ctak:4412677_01793 | -
Quinolinate Synthase | Glycerone-phosphate + Iminoaspartate => Quinolinate + 2 H2O + Phosphate + H+ | cytosol | 2.5.1.72 | saga:M5M_19155 or ctak:4412677_01968 | -
Nicotinate-Nucleotide:Pyrophosphate Phosphoribosyltransferase (Carboxylating) | H+ + PRPP + Quinolinate => CO2 + PPi + Nicotinate ribonucleotide | cytosol | 2.4.2.19 | - | -
Atp:Nicotinamide-Nucleotide Adenylyltransferase, Nucleus | Nicotinate ribonucleotide + ATP => Deamido-NAD + PPi | cytosol | 2.7.7.1, 2.7.7.18 | bba:Bd3846 or ctak:4412677_01945 | -
Deamino-NAD+ nucleotidohydrolase | H2O + Deamido-NAD <=> AMP + 2 H+ + Nicotinate ribonucleotide | cytosol | 3.6.1.22, 3.6.1.9 | ctak:4412677_01396 | -
Nicotinate D-ribonucleotide phosphohydrolase | H2O + Nicotinate ribonucleotide => Nicotinate D-ribonucleoside + Phosphate | cytosol | 3.1.3.5 | ctak:4412677_01550 or rai:RA0C_0648 or ctak:4412677_02373 or mprt:ET475_05885 or ibu:IB211_02953c | -
Nicotinate D-ribonucleoside:orthophosphate ribosyltransferase | Nicotinate D-ribonucleoside + Phosphate <=> H+ + Niacin + Ribose 1-phosphate | cytosol | 2.4.2.1 | ctak:4412677_01133 | -
Nicotinamidase | Nicotinamide + H2O <=> Niacin + NH3 | cytosol | 3.5.1.19, 3.5.1.4 | ctak:4412677_00268 | -
Nicotinate Phosphoribosyltransferase | PPi + Nicotinate ribonucleotide <=> PRPP + Niacin | cytosol | 2.4.2.11 | ctak:4412677_01891 or aaxa:NCTC10138_01451 | -
N-Ribosylnicotinamide:orthophosphate ribosyltransferase | Phosphate + N-Ribosylnicotinamide <=> H+ + Nicotinamide + Ribose 1-phosphate | cytosol | 2.4.2.1 | ctak:4412677_01133 | -
Nicotinamide-D-ribonucleotide amidohydrolase | H2O + Nicotinamide ribonucleotide <=> NH3 + Nicotinate ribonucleotide | cytosol | 3.5.1.42 | ctak:4412677_00841 or ctak:4412677_00565 | -
Nad(+) Synthetase | ATP + NH3 + Deamido-NAD => NAD + PPi + AMP + 2 H+ | cytosol | 6.3.1.5, 6.3.5.1 | ctak:4412677_00988 | -
NAD diphosphatase | H2O + NAD => AMP + 2 H+ + Nicotinamide ribonucleotide | cytosol | 3.6.1.22, 3.6.1.9 | ctak:4412677_01396 | -
Atp:Nicotinamide-Nucleotide Adenylyltransferase, Nucleus | Nicotinamide ribonucleotide + ATP <=> NAD + PPi | cytosol | 2.7.7.1, 2.7.7.18 | bba:Bd3846 or ctak:4412677_01945 | -
Nicotinamide ribonucleotide phosphohydrolase | H2O + Nicotinamide ribonucleotide <=> N-Ribosylnicotinamide + Phosphate | cytosol | 3.1.3.5 | ctak:4412677_01550 or rai:RA0C_0648 or ctak:4412677_02373 or mprt:ET475_05885 or ibu:IB211_02953c | -
Rxnbwi-19.X | ATP + NAD <=> NADP + ADP + H+ | cytosol | 2.7.1.23 | ctak:4412677_01534 | -